AGORA2 Odoribacter splanchnicus ERR1204067: Butanoate metabolism
Organism: Odoribacter splanchnicus ERR1204067
14 reactions and 10 genes.
Reactions are grouped by the subsystem they have in other AGORA2 strains.

- 4-Hydroxybutanoate + Nicotinamide adenine dinucleotide <-> proton + Nicotinamide adenine dinucleotide - reduced + Succinic semialdehyde in the cytoplasm. 4-Hydroxybutanoate:NAD+ oxidoreductase (EC 1.1.1.61), encoded by ERR1204067.contigs.RAST.CDS.1691. MetaNetX MNXR5495.
- Water + Nicotinamide adenine dinucleotide + Succinic semialdehyde <-> 2 proton + Nicotinamide adenine dinucleotide - reduced + Succinate in the cytoplasm. succinate-semialdehyde dehydrogenase (NAD), reversible (EC 1.2.1.16, 1.2.1.24), no gene assigned. MetaNetX MNXR4909.
- Water + Nicotinamide adenine dinucleotide phosphate + Succinic semialdehyde <-> 2 proton + Nicotinamide adenine dinucleotide phosphate - reduced + Succinate in the cytoplasm. succinate-semialdehyde dehydrogenase (NADP), reversible (EC 1.2.1.16), no gene assigned. MetaNetX MNXR4910.
- 3-keto-5-aminohexanoate + Acetyl-CoA -> L-3-Aminobutyryl-CoA + Acetoacetate in the cytoplasm. 3-keto-5-aminohexanoate cleavage enzyme, no gene assigned.
- Acetoacetate + Butanoyl-CoA <-> Acetoacetyl-CoA + Butyrate in the cytoplasm. butyrate---acetoacetate CoA-transferase (EC 2.8.3.9), encoded by ERR1204067.contigs.RAST.CDS.2658 or ERR1204067.contigs.RAST.CDS.2649. MetaNetX MNXR8348.
- Acetoacetyl-CoA + proton + Nicotinamide adenine dinucleotide phosphate - reduced <-> (S)-3-hydroxybutanoyl-CoA(4-) + Nicotinamide adenine dinucleotide phosphate in the cytoplasm. acetoacetyl-CoA reductase (EC 1.1.1.36), encoded by ERR1204067.contigs.RAST.CDS.2643. MetaNetX MNXR5688.
- ATP + Butyrate <-> ADP + Butanoyl phosphate in the cytoplasm. Butyrate kinase, reversible (EC 2.7.2.7), encoded by ERR1204067.contigs.RAST.CDS.967. MetaNetX MNXR6040.
- Butanoyl-CoA + hydrogenphosphate <-> Butanoyl phosphate + Coenzyme A in the cytoplasm. Phosphate butyryltransferase (EC 2.3.1.19), encoded by ERR1204067.contigs.RAST.CDS.3616. MetaNetX MNXR5821.
- 4-Hydroxybutanoate + Acetyl-CoA <-> 4-Hydroxybutyryl-CoA + Acetate in the cytoplasm. acetyl-CoA: 4-hydroxybutanoate CoA transferase (EC 2.8.3.-), encoded by ERR1204067.contigs.RAST.CDS.1692. MetaNetX MNXR16028.
- 4-Hydroxybutyryl-CoA <-> 3-Butenoyl-CoA + Water in the cytoplasm. 3-hydroxybutyryl-CoA dehydratase (EC 4.2.1.55), encoded by ERR1204067.contigs.RAST.CDS.1694. MetaNetX MNXR9004.
- 3-Butenoyl-CoA <-> crotonoyl-CoA(4-) in the cytoplasm. Vinylacetyl-CoA delta3-delta2-isomerase (EC 5.3.3.3), encoded by ERR1204067.contigs.RAST.CDS.1694. MetaNetX MNXR6253.
- crotonoyl-CoA(4-) + proton + Nicotinamide adenine dinucleotide - reduced -> Butanoyl-CoA + Nicotinamide adenine dinucleotide in the cytoplasm. acyl-CoA dehydrogenase (butanoyl-CoA), encoded by ERR1204067.contigs.RAST.CDS.2647 or ERR1204067.contigs.RAST.CDS.1683.
- crotonoyl-CoA(4-) + Oxidized ferredoxin + 2 proton + 2 Nicotinamide adenine dinucleotide - reduced <-> Butanoyl-CoA + Reduced ferredoxin + 2 Nicotinamide adenine dinucleotide in the cytoplasm. Conversion of crotonoyl-CoA to butyryl-CoA by Bcd-Etf complex, no gene assigned.
- Reduced ferredoxin [cytoplasm] + Nicotinamide adenine dinucleotide [cytoplasm] <-> Oxidized ferredoxin [cytoplasm] + proton [periplasm] + Nicotinamide adenine dinucleotide - reduced [cytoplasm]. Ferredoxin:NAD oxidoreductase, generating a proton motive force, periplasmatic, no gene assigned.

Genes: ERR1204067.contigs.RAST.CDS.1694, ERR1204067.contigs.RAST.CDS.1691, ERR1204067.contigs.RAST.CDS.1692, ERR1204067.contigs.RAST.CDS.2647, ERR1204067.contigs.RAST.CDS.1683, ERR1204067.contigs.RAST.CDS.2658, ERR1204067.contigs.RAST.CDS.2649, ERR1204067.contigs.RAST.CDS.967, ERR1204067.contigs.RAST.CDS.3616, ERR1204067.contigs.RAST.CDS.2643